# Amino acid metabolism > biosynthesis > pyruvate family > alanine > alanine aminotransferase

Organism: Allium sativum
Source: MapMan bin assignment (PLAZA 5.0)

Genes assigned to this bin (1):
- Asa4G02095

Identifier: 4.1.3.1.1
Parent bin: Amino acid metabolism > biosynthesis > pyruvate family > alanine
